Glycosylphosphatidylinositol-anchor biosynthesis in Calyptomena viridis

Class: Glycolipid biosynthesis. Proteins placed by automatic annotation (unreviewed entries).

Member: phosphatidylinositol N-acetylglucosaminyltransferase (EC 2.4.1.198). Genes: Piga (CALVIR_R04778, A0A851BZ33)
  a 1,2-diacyl-sn-glycero-3-phospho-(1D-myo-inositol) + UDP-N-acetyl-alpha-D-glucosamine = a 6-(N-acetyl-alpha-D-glucosaminyl)-1-(1,2-diacyl-sn-glycero-3-phospho)-1D-myo-inositol + UDP + H(+) [RHEA:14789]
Other members. Genes: Pigu (CALVIR_R12231, A0A851BX67), Pign (CALVIR_R01195, A0A851C1G0), Pigf (CALVIR_R03980, A0A851C4C6), Pigx (CALVIR_R11103, A0A851C9V6), Pigp (CALVIR_R03681, A0A851CE55), Pigo (CALVIR_R03224, A0A851CFX2), Pigm (CALVIR_R12250, A0A851CIC0), Pigw (CALVIR_R13302, A0A851CIR8), Pigk (CALVIR_R08290, A0A851CIZ8), Pigl (CALVIR_R01701, A0A851CM03), Pigv (CALVIR_R10588, A0A851CMS8), Pigc (CALVIR_R11431, A0A851CQY2), Pigh (CALVIR_R05592, A0A851CUZ5), Pigs (CALVIR_R11589, A0A851CX80)
